RNA biosynthesis > RNA polymerase III-dependent transcription > TFIIIf transcription factor heterodimer > small subunit
Malus domestica, MapMan bin assignment (PLAZA 5.0)

Identifier: 15.4.6.1
Parent bin: RNA biosynthesis > RNA polymerase III-dependent transcription > TFIIIf transcription factor heterodimer

Genes assigned to this bin (2):
- MD02G1151400
- MD15G1266000
